Glycolysis in Novosphingobium mathurense

Class: Carbohydrate degradation. Proteins placed by automatic annotation (unreviewed entries).

Sub-pathway: D-glyceraldehyde 3-phosphate and glycerone phosphate from D-glucose
Step 2 of 4: glucose-6-phosphate isomerase (EC 5.3.1.9). Genes: pgi (SAMN06295987_1011201, A0A1U6H3L0)
  alpha-D-glucose 6-phosphate = beta-D-fructose 6-phosphate [RHEA:11816]

Sub-pathway: D-glyceraldehyde 3-phosphate from glycerone phosphate
Step 1 of 1: triose-phosphate isomerase (EC 5.3.1.1). Genes: tpiA (SAMN06295987_101921, A0A1U6GZS1)
  D-glyceraldehyde 3-phosphate = dihydroxyacetone phosphate [RHEA:18585]

Sub-pathway: pyruvate from D-glyceraldehyde 3-phosphate
Step 2 of 5: phosphoglycerate kinase (EC 2.7.2.3). Genes: pgk (SAMN06295987_1011106, A0A1U6H2G7)
  (2R)-3-phosphoglycerate + ATP = (2R)-3-phospho-glyceroyl phosphate + ADP [RHEA:14801]
Step 3 of 5: phosphoglycerate mutase (2,3-diphosphoglycerate-dependent) (EC 5.4.2.11); phosphoglycerate mutase (2,3-diphosphoglycerate-independent) (EC 5.4.2.12). Genes: gpmA (SAMN06295987_102162, A0A1U6HCW9)
  (2R)-2-phosphoglycerate = (2R)-3-phosphoglycerate [RHEA:15901]
Step 4 of 5: phosphopyruvate hydratase (EC 4.2.1.11). Genes: eno (SAMN06295987_101694, A0A1U6GWD8)
  (2R)-2-phosphoglycerate = phosphoenolpyruvate + H2O [RHEA:10164]
Step 5 of 5: pyruvate kinase (EC 2.7.1.40). Genes: SAMN06295987_102322 (A0A1U6HFS3)
  pyruvate + ATP = phosphoenolpyruvate + ADP + H(+) [RHEA:18157]

Not placed at a step:
Other members. Genes: SAMN06295987_1011105 (A0A1U6H2G5)
